Pathway: O-Antigen nucleotide sugar biosynthesis - Alkalihalobacillus sp. LMS39
KEGG pathway alkl00541
Organism: Alkalihalobacillus sp. LMS39 (Prokaryotes > Bacteria > Bacilli > Alkalihalobacillus)
Derived from the reference map by orthology, which does not show that the pathway is active here.
Class: Metabolism > Glycan biosynthesis and metabolism

## dTDP-L-Rha biosynthesis, Glc-1P => dTDP-L-Rha (module M00793, complete in this genome)
1) D-Glucose 1-phosphate => dTDP-glucose. dTTP + D-Glucose 1-phosphate <=> Diphosphate + dTDP-glucose (R02328, EC 2.7.7.24). Catalysed by glucose-1-phosphate thymidylyltransferase: MM271_16050, rfbA (MM271_22270).
2) dTDP-glucose => dTDP-4-oxo-6-deoxy-D-glucose. dTDP-glucose <=> dTDP-4-oxo-6-deoxy-D-glucose + H2O (R06513, EC 4.2.1.46). Catalysed by dTDP-glucose 4,6-dehydratase: rfbB (MM271_16045), rfbB (MM271_22265).
3) dTDP-4-oxo-6-deoxy-D-glucose <=> dTDP-4-dehydro-beta-L-rhamnose (R06514, EC 5.1.3.13). Catalysed by dTDP-4-dehydrorhamnose 3,5-epimerase: MM271_16035.
4) dTDP-4-dehydro-beta-L-rhamnose => dTDP-L-rhamnose. dTDP-L-rhamnose + NADP+ <=> dTDP-4-dehydro-beta-L-rhamnose + NADPH + H+ (R02777, EC 1.1.1.133). Catalysed by dTDP-4-dehydrorhamnose reductase: MM271_16015, rfbD (MM271_16040).

## Further reactions
* UDP-N-acetyl-alpha-D-glucosamine => UDP-2-acetamido-4-dehydro-2,6-dideoxyglucose. UDP-N-acetyl-alpha-D-glucosamine <=> UDP-2-acetamido-4-dehydro-2,6-dideoxyglucose + H2O (R10266, EC 4.2.1.135). Catalysed by UDP-N-acetylglucosamine 4,6-dehydratase: MM271_07395, MM271_22330.
* UDP-glucose => UDP-glucuronate. UDP-glucose + H2O + 2 NAD+ <=> UDP-glucuronate + 2 NADH + 2 H+ (R00286, EC 1.1.1.22). Catalysed by UDPglucose 6-dehydrogenase: MM271_22240.
* D-glycero-beta-D-manno-Heptose 1,7-bisphosphate => D-glycero-beta-D-manno-Heptose 1-phosphate. D-glycero-beta-D-manno-Heptose 1,7-bisphosphate + H2O <=> D-glycero-beta-D-manno-Heptose 1-phosphate + Orthophosphate (R05647, EC 3.1.3.82). Catalysed by D-glycero-D-manno-heptose 1,7-bisphosphate phosphatase: MM271_15230.
* D-glycero-alpha-D-manno-Heptose 1,7-bisphosphate => D-glycero-alpha-D-manno-Heptose 1-phosphate. D-glycero-alpha-D-manno-Heptose 1,7-bisphosphate + H2O <=> D-glycero-alpha-D-manno-Heptose 1-phosphate + Orthophosphate (R09771, EC 3.1.3.83). Catalysed by D-glycero-D-manno-heptose 1,7-bisphosphate phosphatase: MM271_15230.
* dTDP-4-oxo-6-deoxy-D-glucose => dTDP-4-amino-4,6-dideoxy-D-galactose. dTDP-4-amino-4,6-dideoxy-D-galactose + 2-Oxoglutarate <=> dTDP-4-oxo-6-deoxy-D-glucose + L-Glutamate (R04438, EC 2.6.1.59). Catalysed by dTDP-4-amino-4,6-dideoxygalactose transaminase: rffA (MM271_22280).
* UDP-N-acetyl-alpha-D-glucosamine <=> UDP-N-acetyl-D-mannosamine (R00420, EC 5.1.3.14). Catalysed by UDP-N-acetylglucosamine 2-epimerase (non-hydrolysing): wecB (MM271_02340), wecB (MM271_16025).
* D-Glucose 1-phosphate <=> UDP-glucose. UTP + D-Glucose 1-phosphate <=> Diphosphate + UDP-glucose (R00289, EC 2.7.7.9). Catalysed by UTP--glucose-1-phosphate uridylyltransferase: galU (MM271_22245), galU (MM271_22380).
* N-Acetyl-alpha-D-glucosamine 1-phosphate => UDP-N-acetyl-alpha-D-glucosamine. UTP + N-Acetyl-alpha-D-glucosamine 1-phosphate <=> Diphosphate + UDP-N-acetyl-alpha-D-glucosamine (R00416, EC 2.7.7.23). Catalysed by bifunctional UDP-N-acetylglucosamine pyrophosphorylase / glucosamine-1-phosphate N-acetyltransferase: glmU (MM271_00285).

## Modules complete in this genome
* dTDP-L-Rha biosynthesis, Glc-1P => dTDP-L-Rha (M00793)
